Pathway: Protein export - Chryseobacterium gleum
KEGG pathway cgle03060
Organism: Chryseobacterium gleum (Prokaryotes > Bacteria > Bacteroidota > Chryseobacterium)
Genes are placed on KEGG's reference pathway by orthology. The organism may not use every step.
Class: Genetic Information Processing > Folding, sorting and degradation

The protein export is the active transport of proteins from the cytoplasm to the exterior of the cell, or to the periplasmic compartment in Gram-negative bacteria. The sec dependent pathway is the general protein export system that transports newly synthesized proteins into or across the cell membrane. The translocation channel is formed from a conserved trimeric membrane protein complex, called the Sec61/SecY complex. The twin-arginine translocation (Tat) pathway is another protein transport system that transports folded proteins in bacteria, archaea, and chloroplasts. Many Tat systems comprise three functionally different membrane proteins, TatA, TatB, and TatC, but TatA and TatE seem to have overlapping functions, with TatA having by far the more important role.

## Genes
  secY (NCTC11432_03802): preprotein translocase subunit SecY [K03076]
  NCTC11432_02734: preprotein translocase subunit SecE [K03073]
  NCTC11432_04429: preprotein translocase subunit SecG [K03075]
  secDF (NCTC11432_00062): bifunctional preprotein translocase subunit SecD/SecF [K12257]
  yajC (NCTC11432_02812): preprotein translocase subunit YajC [K03210]
  yidC (NCTC11432_02632): Oxa1Ec [K03217]
  secA (NCTC11432_03175): preprotein translocase subunit SecA [K03070; EC 7.4.2.8]
  ffh (NCTC11432_00958): Fifty-four homolog [K03106; EC 3.6.5.4]
  ftsY (NCTC11432_02496): Cell division protein FtsY homolog [K03110]
  NCTC11432_03906: twin arginine translocase protein
  tatC2 (NCTC11432_01038): Sec-independent protein translocase protein TatCy [K03118]
  lepB (NCTC11432_04743): Signal peptidase I [K03100; EC 3.4.21.89]
  lspA (NCTC11432_02989): Lipoprotein signal peptidase [K03101; EC 3.4.23.36]
